# Cell division > cytokinesis > cell-plate formation > SNARE cell-plate vesicle fusion complex > R-SNARE component VAMP721/VAMP722

Organism: Oryza sativa Japonica Group
Source: MapMan bin assignment (MapMan store resource 541)

Genes assigned to this bin (5):
- LOC4342836 (vesicle-associated membrane protein 724)
- LOC4331733 (putative vesicle-associated membrane protein 726)
- LOC4334472 (vesicle-associated membrane protein 721)
- LOC4352920 (vesicle-associated membrane protein 721)
- LOC4342638 (vesicle-associated membrane protein 721)

Identifier: 13.4.2.3.4
Parent bin: Cell division > cytokinesis > cell-plate formation > SNARE cell-plate vesicle fusion complex
